Purine metabolism - Staphylococcus debuckii
KEGG pathway sdb00230
Organism: Staphylococcus debuckii (Prokaryotes > Bacteria > Bacilli > Staphylococcus)
The steps and any description are KEGG's general ones. This genome's genes are matched to them by orthology.
Class: Metabolism > Nucleotide metabolism

## De novo purine biosynthesis, PRPP + glutamine => IMP (module M00048, complete in this genome)
Step 1: 5-Phospho-alpha-D-ribose 1-diphosphate + L-Glutamine => 5-Phosphoribosylamine. 5-Phosphoribosylamine + Diphosphate + L-Glutamate <=> L-Glutamine + 5-Phospho-alpha-D-ribose 1-diphosphate + H2O (R01072, EC 2.4.2.14). Catalysed by amidophosphoribosyltransferase: CNQ82_05190.
Step 2: 5-Phosphoribosylamine => 5'-Phosphoribosylglycinamide. ATP + 5-Phosphoribosylamine + Glycine <=> ADP + Orthophosphate + 5'-Phosphoribosylglycinamide (R04144, EC 6.3.4.13). Catalysed by phosphoribosylamine---glycine ligase: CNQ82_05210.
Step 3: 5'-Phosphoribosylglycinamide => 5'-Phosphoribosyl-N-formylglycinamide. 10-Formyltetrahydrofolate + 5'-Phosphoribosylglycinamide <=> Tetrahydrofolate + 5'-Phosphoribosyl-N-formylglycinamide (R04325, EC 2.1.2.2). Catalysed by phosphoribosylglycinamide formyltransferase 1: purN (CNQ82_05200).
Step 4: 5'-Phosphoribosyl-N-formylglycinamide => 2-(Formamido)-N1-(5'-phosphoribosyl)acetamidine. ATP + 5'-Phosphoribosyl-N-formylglycinamide + L-Glutamine + H2O <=> ADP + Orthophosphate + 2-(Formamido)-N1-(5'-phosphoribosyl)acetamidine + L-Glutamate (R04463, EC 6.3.5.3). Catalysed by phosphoribosylformylglycinamidine synthase subunit PurS: purS (CNQ82_05175); phosphoribosylformylglycinamidine synthase subunit PurQ / glutaminase: purQ (CNQ82_05180); phosphoribosylformylglycinamidine synthase subunit PurL: purL (CNQ82_05185).
Step 5: 2-(Formamido)-N1-(5'-phosphoribosyl)acetamidine => Aminoimidazole ribotide. ATP + 2-(Formamido)-N1-(5'-phosphoribosyl)acetamidine <=> ADP + Orthophosphate + Aminoimidazole ribotide (R04208, EC 6.3.3.1). Catalysed by phosphoribosylformylglycinamidine cyclo-ligase: CNQ82_05195.
Step 6: Aminoimidazole ribotide => 5-Carboxyamino-1-(5-phospho-D-ribosyl)imidazole. ATP + Aminoimidazole ribotide + HCO3- <=> ADP + Orthophosphate + 5-Carboxyamino-1-(5-phospho-D-ribosyl)imidazole (R07404, EC 6.3.4.18). Catalysed by 5-(carboxyamino)imidazole ribonucleotide synthase: purK (CNQ82_05165).
Step 7: 5-Carboxyamino-1-(5-phospho-D-ribosyl)imidazole <=> 1-(5-Phospho-D-ribosyl)-5-amino-4-imidazolecarboxylate (R07405, EC 5.4.99.18). Catalysed by 5-(carboxyamino)imidazole ribonucleotide mutase: purE (CNQ82_05160).
Step 8: 1-(5-Phospho-D-ribosyl)-5-amino-4-imidazolecarboxylate <=> 1-(5'-Phosphoribosyl)-5-amino-4-(N-succinocarboxamide)-imidazole. ATP + 1-(5-Phospho-D-ribosyl)-5-amino-4-imidazolecarboxylate + L-Aspartate <=> ADP + Orthophosphate + 1-(5'-Phosphoribosyl)-5-amino-4-(N-succinocarboxamide)-imidazole (R04591, EC 6.3.2.6). Catalysed by phosphoribosylaminoimidazole-succinocarboxamide synthase: CNQ82_05170.
Step 9: 1-(5'-Phosphoribosyl)-5-amino-4-(N-succinocarboxamide)-imidazole <=> 1-(5'-Phosphoribosyl)-5-amino-4-imidazolecarboxamide. 1-(5'-Phosphoribosyl)-5-amino-4-(N-succinocarboxamide)-imidazole <=> Fumarate + 1-(5'-Phosphoribosyl)-5-amino-4-imidazolecarboxamide (R04559, EC 4.3.2.2). Catalysed by adenylosuccinate lyase: purB (CNQ82_09380).
Step 10: 1-(5'-Phosphoribosyl)-5-amino-4-imidazolecarboxamide => 1-(5'-Phosphoribosyl)-5-formamido-4-imidazolecarboxamide. 10-Formyltetrahydrofolate + 1-(5'-Phosphoribosyl)-5-amino-4-imidazolecarboxamide <=> Tetrahydrofolate + 1-(5'-Phosphoribosyl)-5-formamido-4-imidazolecarboxamide (R04560, EC 2.1.2.3). Catalysed by phosphoribosylaminoimidazolecarboxamide formyltransferase / IMP cyclohydrolase: purH (CNQ82_05205).
Step 11: 1-(5'-Phosphoribosyl)-5-formamido-4-imidazolecarboxamide <=> IMP. IMP + H2O <=> 1-(5'-Phosphoribosyl)-5-formamido-4-imidazolecarboxamide (R01127, EC 3.5.4.10). Catalysed by phosphoribosylaminoimidazolecarboxamide formyltransferase / IMP cyclohydrolase: purH.

## Guanine ribonucleotide biosynthesis, IMP => GDP,GTP (module M00050, complete in this genome)
Step 1: IMP => Xanthosine 5'-phosphate. IMP + NAD+ + H2O <=> Xanthosine 5'-phosphate + NADH + H+ (R01130, EC 1.1.1.205). Catalysed by IMP dehydrogenase: guaB (CNQ82_00790).
Step 2: Xanthosine 5'-phosphate => GMP. ATP + Xanthosine 5'-phosphate + Ammonia <=> AMP + Diphosphate + GMP (R01230, EC 6.3.5.2). Catalysed by GMP synthase (glutamine-hydrolysing): CNQ82_00785. Alternatively: ATP + Xanthosine 5'-phosphate + L-Glutamine + H2O <=> AMP + Diphosphate + GMP + L-Glutamate (R01231, EC 6.3.5.2). Catalysed by GMP synthase (glutamine-hydrolysing): CNQ82_00785.
Step 3: GMP <=> GDP. ATP + GMP <=> ADP + GDP (R00332, EC 2.7.4.8). Catalysed by guanylate kinase: CNQ82_06000.
Step 4: GDP <=> GTP. ATP + GDP <=> ADP + GTP (R00330, EC 2.7.4.6). Catalysed by nucleoside-diphosphate kinase: CNQ82_07345.

## Adenine ribonucleotide biosynthesis, IMP => ADP,ATP (module M00049, complete in this genome)
Step 1: IMP => N6-(1,2-Dicarboxyethyl)-AMP. GTP + IMP + L-Aspartate <=> GDP + Orthophosphate + N6-(1,2-Dicarboxyethyl)-AMP (R01135, EC 6.3.4.4). Catalysed by adenylosuccinate synthase: CNQ82_01095.
Step 2: N6-(1,2-Dicarboxyethyl)-AMP => AMP. N6-(1,2-Dicarboxyethyl)-AMP <=> Fumarate + AMP (R01083, EC 4.3.2.2). Catalysed by adenylosuccinate lyase: purB.
Step 3: AMP <=> ADP. ATP + AMP <=> 2 ADP (R00127, EC 2.7.4.3). Catalysed by adenylate kinase: CNQ82_10575.
Step 4: ADP <=> ATP. ATP + NDP <=> ADP + Nucleoside triphosphate (R00331, EC 2.7.4.6). Catalysed by nucleoside-diphosphate kinase: CNQ82_07345.

## Deoxyribonucleotide biosynthesis, ADP/GDP/CDP/UDP => dATP/dGTP/dCTP/dUTP (module M00053, complete in this genome)
Step 1: ADP => dADP. dADP + Thioredoxin disulfide + H2O <=> Thioredoxin + ADP (R02017, EC 1.17.4.1). Catalysed by ribonucleoside-diphosphate reductase alpha chain: nrdE (CNQ82_03580); ribonucleoside-diphosphate reductase beta chain: nrdF (CNQ82_03585).
Step 2: dADP <=> dATP. ATP + dADP <=> ADP + dATP (R01137, EC 2.7.4.6). Catalysed by nucleoside-diphosphate kinase: CNQ82_07345.
Step 3: New starting compound: GDP => dGDP. dGDP + Thioredoxin disulfide + H2O <=> GDP + Thioredoxin (R02019, EC 1.17.4.1). Catalysed by ribonucleoside-diphosphate reductase alpha chain: nrdE; ribonucleoside-diphosphate reductase beta chain: nrdF.
Step 4: dGDP <=> dGTP. ATP + dGDP <=> ADP + dGTP (R01857, EC 2.7.4.6). Catalysed by nucleoside-diphosphate kinase: CNQ82_07345.
Step 5: New starting compound: CDP => dCDP. dCDP + Thioredoxin disulfide + H2O <=> Thioredoxin + CDP (R02024, EC 1.17.4.1). Catalysed by ribonucleoside-diphosphate reductase alpha chain: nrdE; ribonucleoside-diphosphate reductase beta chain: nrdF.
Step 6: dCDP => dCTP. ATP + dCDP <=> ADP + dCTP (R02326, EC 2.7.4.6). Catalysed by nucleoside-diphosphate kinase: CNQ82_07345.
Step 7: New starting compound: UDP => dUDP. dUDP + Thioredoxin disulfide + H2O <=> Thioredoxin + UDP (R02018, EC 1.17.4.1). Catalysed by ribonucleoside-diphosphate reductase alpha chain: nrdE; ribonucleoside-diphosphate reductase beta chain: nrdF.
Step 8: dUDP => dUTP. ATP + dUDP <=> ADP + dUTP (R02331, EC 2.7.4.6). Catalysed by nucleoside-diphosphate kinase: CNQ82_07345.

## Further reactions
- Adenosine => Inosine. Adenosine + H2O <=> Inosine + Ammonia (R01560, EC 3.5.4.4). Catalysed by purine-nucleoside/S-methyl-5'-thioadenosine phosphorylase / adenosine deaminase: pgeF (CNQ82_05830).
- Inosine <=> Hypoxanthine. Inosine + Orthophosphate <=> Hypoxanthine + alpha-D-Ribose 1-phosphate (R01863, EC 2.4.2.1). Catalysed by purine-nucleoside phosphorylase: deoD (CNQ82_10125); purine-nucleoside/S-methyl-5'-thioadenosine phosphorylase / adenosine deaminase: pgeF.
- Guanosine <=> Guanine. Guanosine + Orthophosphate <=> Guanine + alpha-D-Ribose 1-phosphate (R02147, EC 2.4.2.1). Catalysed by purine-nucleoside phosphorylase: deoD; purine-nucleoside/S-methyl-5'-thioadenosine phosphorylase / adenosine deaminase: pgeF.
- D-Ribose 5-phosphate => 5-Phospho-alpha-D-ribose 1-diphosphate. ATP + D-Ribose 5-phosphate <=> AMP + 5-Phospho-alpha-D-ribose 1-diphosphate (R01049, EC 2.7.6.1). Catalysed by ribose-phosphate pyrophosphokinase: CNQ82_00330.
- 1-(5'-Phosphoribosyl)-5-amino-4-imidazolecarboxamide <=> 5-Amino-4-imidazolecarboxyamide. 1-(5'-Phosphoribosyl)-5-amino-4-imidazolecarboxamide + Diphosphate <=> 5-Amino-4-imidazolecarboxyamide + 5-Phospho-alpha-D-ribose 1-diphosphate (R04378, EC 2.4.2.7). Catalysed by adenine phosphoribosyltransferase: CNQ82_08060.
- Hypoxanthine => IMP. IMP + Diphosphate <=> Hypoxanthine + 5-Phospho-alpha-D-ribose 1-diphosphate (R01132, EC 2.4.2.8). Catalysed by hypoxanthine phosphoribosyltransferase: hpt (CNQ82_00280).
- Adenine <=> Deoxyadenosine. Deoxyadenosine + Orthophosphate <=> Adenine + 2-Deoxy-D-ribose 1-phosphate (R02557, EC 2.4.2.1). Catalysed by purine-nucleoside phosphorylase: deoD.
- Deoxyadenosine => dAMP. ATP + Deoxyadenosine <=> ADP + dAMP (R02089, EC 2.7.1.76). Catalysed by deoxyadenosine/deoxycytidine kinase: CNQ82_12880.
- dAMP <=> dADP. ATP + dAMP <=> ADP + dADP (R01547, EC 2.7.4.3). Catalysed by adenylate kinase: CNQ82_10575.
- Deoxyinosine <=> Hypoxanthine. Deoxyinosine + Orthophosphate <=> Hypoxanthine + 2-Deoxy-D-ribose 1-phosphate (R02748, EC 2.4.2.1). Catalysed by purine-nucleoside phosphorylase: deoD.
- AMP <=> Adenine. AMP + Diphosphate <=> Adenine + 5-Phospho-alpha-D-ribose 1-diphosphate (R00190, EC 2.4.2.7). Catalysed by adenine phosphoribosyltransferase: CNQ82_08060.
- Adenosine <=> Adenine. Adenosine + Orthophosphate <=> Adenine + alpha-D-Ribose 1-phosphate (R01561, EC 2.4.2.1). Catalysed by purine-nucleoside phosphorylase: deoD; purine-nucleoside/S-methyl-5'-thioadenosine phosphorylase / adenosine deaminase: pgeF.
- Xanthine => Xanthosine 5'-phosphate. Xanthosine 5'-phosphate + Diphosphate <=> Xanthine + 5-Phospho-alpha-D-ribose 1-diphosphate (R02142, EC 2.4.2.22, 2.4.2.8). Catalysed by hypoxanthine phosphoribosyltransferase: hpt; xanthine phosphoribosyltransferase: xpt (CNQ82_00800).
- Xanthosine <=> Xanthine. Xanthosine + Orthophosphate <=> Xanthine + alpha-D-Ribose 1-phosphate (R02297, EC 2.4.2.1). Catalysed by purine-nucleoside phosphorylase: deoD.
- Urea => HCO3- + Ammonia. Urea + 2 H2O <=> HCO3- + 2 Ammonia (R13420, EC 3.5.1.5). Catalysed by urease subunit alpha: ureC (CNQ82_10930); urease subunit beta: CNQ82_10925; urease subunit gamma: CNQ82_10920.
- Carbamoyl phosphate => HCO3- + Ammonia. ATP + Ammonia + HCO3- <=> ADP + Carbamoyl phosphate + H2O (R00150, EC 2.7.2.2). Catalysed by carbamate kinase: arcC (CNQ82_02200), arcC (CNQ82_02225).
- P1,P4-Bis(5'-adenosyl)tetraphosphate => ADP. P1,P4-Bis(5'-adenosyl)tetraphosphate + H2O <=> 2 ADP (R00125, EC 3.6.1.41). Catalysed by bis(5'-nucleosyl)-tetraphosphatase (symmetrical): CNQ82_07905.
- ATP => dATP. ATP + Formate <=> dATP + CO2 + H2O (R11634, EC 1.1.98.6). Catalysed by ribonucleoside-triphosphate reductase (formate): CNQ82_11220.
- GMP => IMP. IMP + Ammonia + NADP+ <=> GMP + NADPH + H+ (R01134, EC 1.7.1.7). Catalysed by GMP reductase: guaC (CNQ82_06730).
- Guanine => GMP. GMP + Diphosphate <=> Guanine + 5-Phospho-alpha-D-ribose 1-diphosphate (R01229, EC 2.4.2.22, 2.4.2.8). Catalysed by hypoxanthine phosphoribosyltransferase: hpt; xanthine phosphoribosyltransferase: xpt.
- dGTP => dGMP. dGTP + H2O <=> dGMP + Diphosphate (R01855, EC 3.6.1.-). Catalysed by XTP/dITP diphosphohydrolase: CNQ82_05585.
- Deoxyguanosine <=> dGMP. ATP + Deoxyguanosine <=> ADP + dGMP (R01967, EC 2.7.1.113). Catalysed by deoxyguanosine kinase: CNQ82_12875.
- dGMP <=> dGDP. ATP + dGMP <=> ADP + dGDP (R02090, EC 2.7.4.8). Catalysed by guanylate kinase: CNQ82_06000.
- N6-Succino-2-amino-2'-deoxyadenylate => dZMP. N6-Succino-2-amino-2'-deoxyadenylate <=> dZMP + Fumarate (R12851, EC 4.3.2.2). Catalysed by adenylosuccinate lyase: purB.
- dZMP => dZDP. dZMP + ATP <=> dZDP + ADP (R12852, EC 2.7.4.8). Catalysed by guanylate kinase: CNQ82_06000.
- dZDP => dZTP. dZDP + ATP <=> dZTP + ADP (R12853, EC 2.7.4.6). Catalysed by nucleoside-diphosphate kinase: CNQ82_07345.
- Deoxyguanosine <=> Guanine. Deoxyguanosine + Orthophosphate <=> Guanine + 2-Deoxy-D-ribose 1-phosphate (R01969, EC 2.4.2.1). Catalysed by purine-nucleoside phosphorylase: deoD.
- GTP => Guanosine 3'-diphosphate 5'-triphosphate. ATP + GTP <=> AMP + Guanosine 3'-diphosphate 5'-triphosphate (R00429, EC 2.7.6.5). Catalysed by GTP diphosphokinase / guanosine-3',5'-bis(diphosphate) 3'-diphosphatase: CNQ82_08055; GTP pyrophosphokinase: CNQ82_04780, CNQ82_11760.
- Guanosine 3'-diphosphate 5'-triphosphate <=> Guanosine 3',5'-bis(diphosphate). Guanosine 3'-diphosphate 5'-triphosphate + H2O <=> Guanosine 3',5'-bis(diphosphate) + Orthophosphate (R03409, EC 3.6.1.11, 3.6.1.40). Catalysed by exopolyphosphatase / guanosine-5'-triphosphate,3'-diphosphate pyrophosphatase: ppx (CNQ82_11710).
- Guanosine 3',5'-bis(diphosphate) <=> GDP. Guanosine 3',5'-bis(diphosphate) + H2O <=> GDP + Diphosphate (R00336, EC 3.1.7.2). Catalysed by GTP diphosphokinase / guanosine-3',5'-bis(diphosphate) 3'-diphosphatase: CNQ82_08055.
- GTP => dGTP. GTP + Formate <=> dGTP + CO2 + H2O (R11633, EC 1.1.98.6). Catalysed by ribonucleoside-triphosphate reductase (formate): CNQ82_11220.
- IDP <=> ITP. ATP + IDP <=> ADP + ITP (R00722, EC 2.7.4.6). Catalysed by nucleoside-diphosphate kinase: CNQ82_07345.
- ITP => IMP. ITP + H2O <=> IMP + Diphosphate (R00720, EC 3.6.1.66). Catalysed by XTP/dITP diphosphohydrolase: CNQ82_05585.
- ADP-ribose => D-Ribose 5-phosphate. ADP-ribose + H2O <=> AMP + D-Ribose 5-phosphate (R01054, EC 3.6.1.13, 3.6.1.-). Catalysed by ADP-ribose diphosphatase: CNQ82_07465.
- alpha-D-Ribose 1-phosphate <=> D-Ribose 5-phosphate (R01057, EC 5.4.2.2, 5.4.2.7). Catalysed by phosphoglucomutase: CNQ82_05055; phosphopentomutase: deoB (CNQ82_12035).
- XTP => Xanthosine 5'-phosphate. XTP + H2O <=> Xanthosine 5'-phosphate + Diphosphate (R02720, EC 3.6.1.66). Catalysed by XTP/dITP diphosphohydrolase: CNQ82_05585.
- dIDP <=> dITP. ATP + dIDP <=> ADP + dITP (R03530, EC 2.7.4.6). Catalysed by nucleoside-diphosphate kinase: CNQ82_07345.
- dITP => 2'-Deoxyinosine 5'-phosphate. dITP + H2O <=> 2'-Deoxyinosine 5'-phosphate + Diphosphate (R03531, EC 3.6.1.66). Catalysed by XTP/dITP diphosphohydrolase: CNQ82_05585.
- 2',3'-Cyclic AMP => 3'-AMP. 2',3'-Cyclic AMP + H2O <=> 3'-AMP (R03537, EC 3.1.4.16). Catalysed by 2',3'-cyclic-nucleotide 2'-phosphodiesterase: CNQ82_06515.
- 2',3'-Cyclic GMP => Guanosine 3'-phosphate. 2',3'-Cyclic GMP + H2O <=> Guanosine 3'-phosphate (R05135, EC 3.1.4.16). Catalysed by 2',3'-cyclic-nucleotide 2'-phosphodiesterase: CNQ82_06515.
- Sulfate => Adenylyl sulfate. ATP + Sulfate <=> Diphosphate + Adenylyl sulfate (R00529, EC 2.7.7.4). Catalysed by sulfate adenylyltransferase: sat (CNQ82_00735).
- Adenylyl sulfate => 3'-Phosphoadenylyl sulfate. ATP + Adenylyl sulfate <=> ADP + 3'-Phosphoadenylyl sulfate (R00509, EC 2.7.1.25). Catalysed by adenylylsulfate kinase: cysC (CNQ82_00730).

## Modules complete in this genome
- De novo purine biosynthesis, PRPP + glutamine => IMP (M00048)
- Adenine ribonucleotide biosynthesis, IMP => ADP,ATP (M00049)
- Guanine ribonucleotide biosynthesis, IMP => GDP,GTP (M00050)
- Deoxyribonucleotide biosynthesis, ADP/GDP/CDP/UDP => dATP/dGTP/dCTP/dUTP (M00053)
- PRPP biosynthesis, ribose-5P => PRPP (M00005)
